Organism: Chloracidobacterium thermophilum B, genome GCF_000226295.1 (Acidobacteriota); 2 of 8 orthologous groups of one pathway present.

- SNZ1, Pyridoxal 5'-phosphate synthase subunit PdxS (COG0214; EC 4.3.3.6): CABTHER_RS10585 (WP_014100635.1, 298 aa)
- SNZ2, Pyridoxal 5'-phosphate synthase subunit PdxT (glutamine amidotransferase) (COG0311; EC 4.3.3.6): CABTHER_RS10725 (WP_014100664.1, 193 aa)
Not found in this genome: PdxB (COG1052), dxs (COG1154), pdxA (COG1995), pdxJ (COG0854), pdxK (COG2240), pdxH (COG0259)

Pathway or system: Pyridoxal phosphate biosynthesis.
